RNA degradation - Shewanella pealeana
KEGG pathway spl03018
Organism: Shewanella pealeana (Prokaryotes > Bacteria > other Gammaproteobacteria > Shewanella)
Derived from the reference map by orthology, which does not show that the pathway is active here.
Class: Genetic Information Processing > Folding, sorting and degradation

Genes:
  Spea_1021: NUDIX hydrolase [K08311; EC 3.6.1.-]
  Spea_2504: ribonuclease, Rne/Rng family [K08300; EC 3.1.26.12]
  Spea_0399: DEAD/DEAH box helicase domain protein [K03732; EC 5.6.2.7]
  Spea_1185: Phosphopyruvate hydratase [K01689; EC 4.2.1.11]
  Spea_3055: Polyribonucleotide nucleotidyltransferase [K00962; EC 2.7.7.8]
  Spea_3497: DEAD/DEAH box helicase domain protein [K11927; EC 5.6.2.7]
  Spea_2926: DEAD/DEAH box helicase domain protein [K11927; EC 5.6.2.7]
  Spea_3005: DEAD/DEAH box helicase domain protein [K11927; EC 5.6.2.7]
  Spea_3027: DEAD/DEAH box helicase domain protein [K11927; EC 5.6.2.7]
  Spea_0903: DEAD/DEAH box helicase domain protein [K11927; EC 5.6.2.7]
  Spea_0919: DEAD/DEAH box helicase domain protein [K11927; EC 5.6.2.7]
  Spea_1460: DEAD/DEAH box helicase domain protein [K11927; EC 5.6.2.7]
  Spea_3590: ribonuclease R [K12573; EC 3.1.13.1]
  Spea_0566: DEAD/DEAH box helicase domain protein [K05592; EC 5.6.2.7]
  Spea_3830: ATP-dependent DNA helicase RecQ [K03654; EC 5.6.2.4]
  Spea_2238: ATP-dependent DNA helicase, RecQ family [K03654; EC 5.6.2.4]
  Spea_0397: transcription termination factor Rho [K03628]
  Spea_3080: chaperone protein DnaK [K04043]
  Spea_3689: chaperonin GroEL [K04077; EC 5.6.1.7]
  Spea_3540: RNA chaperone Hfq [K03666]
  Spea_0696: poly(A) polymerase [K00970; EC 2.7.7.19]
